Organism: Cuculus canorus. Proteins placed by automatic annotation (unreviewed entries).

Sub-pathway: myo-inositol from D-glucose 6-phosphate
Step 1 of 2: inositol-3-phosphate synthase (EC 5.5.1.4). Genes: N303_15339 (A0A091H5U6)
  D-glucose 6-phosphate = 1D-myo-inositol 3-phosphate [RHEA:10716]
Step 2 of 2: inositol-phosphate phosphatase (EC 3.1.3.25). Genes: N303_01613 (A0A091GHG4)
  a myo-inositol phosphate + H2O = myo-inositol + phosphate [RHEA:24056]

Pathway: myo-inositol biosynthesis (polyol metabolism) in Cuculus canorus.
